Glyoxylate cycle in Corynebacterium marinum DSM 44953

Class: Carbohydrate metabolism. Proteins placed by automatic annotation (unreviewed entries).

Sub-pathway: (S)-malate from isocitrate
Step 2 of 2: malate synthase (EC 2.3.3.9). Genes: glcB (B840_03620, A0A0B6TS36)
  glyoxylate + acetyl-CoA + H2O = (S)-malate + CoA + H(+) [RHEA:18181]
